DNA replication in Chitinophaga ginsengisegetis

Class: Genetic information processing. Proteins placed by automatic annotation (unreviewed entries).

Member: ribonucleoside-diphosphate reductase (EC 1.17.4.1). Genes: SAMN05660461_1719 (A0A1T5NI99), SAMN05660461_1718 (A0A1T5NIA2)
  a 2'-deoxyribonucleoside 5'-diphosphate + [thioredoxin]-disulfide + H2O = a ribonucleoside 5'-diphosphate + [thioredoxin]-dithiol [RHEA:23252]
